Urea cycle in Aspergillus pseudotamarii

Class: Nitrogen metabolism. Proteins placed by automatic annotation (unreviewed entries).

Sub-pathway: L-ornithine and urea from L-arginine
Step 1 of 1: arginase (EC 3.5.3.1). Genes: BDV38DRAFT_238945 (A0A5N6T4G1)
  L-arginine + H2O = urea + L-ornithine [RHEA:20569]
